Organism: Rhizobium vallis. Proteins placed by automatic annotation (unreviewed entries).

Sub-pathway: UDP-N-acetyl-alpha-D-glucosamine from N-acetyl-alpha-D-glucosamine 1-phosphate
Step 1 of 1: UDP-N-acetylglucosamine diphosphorylase (EC 2.7.7.23); glucosamine-1-phosphate N-acetyltransferase (EC 2.3.1.157). Genes: glmU (EFQ99_11440, A0A3S0SC05)
  N-acetyl-alpha-D-glucosamine 1-phosphate + UTP + H(+) = UDP-N-acetyl-alpha-D-glucosamine + diphosphate [RHEA:13509]
  alpha-D-glucosamine 1-phosphate + acetyl-CoA = N-acetyl-alpha-D-glucosamine 1-phosphate + CoA + H(+) [RHEA:13725]

Pathway: UDP-N-acetyl-alpha-D-glucosamine biosynthesis (nucleotide-sugar biosynthesis) in Rhizobium vallis.
